L-arginine biosynthesis in Rhodoferax sediminis

Class: Amino-acid biosynthesis. Proteins placed by automatic annotation (unreviewed entries).

Sub-pathway: N(2)-acetyl-L-ornithine from L-glutamate
Step 1 of 4: amino-acid N-acetyltransferase (EC 2.3.1.1). Genes: argA (EUB48_10085, A0A515DB04)
  L-glutamate + acetyl-CoA = N-acetyl-L-glutamate + CoA + H(+) [RHEA:24292]
Step 1 of 4: amino-acid N-acetyltransferase (EC 2.3.1.1); glutamate N-acetyltransferase (EC 2.3.1.35). Genes: argJ (EUB48_04060, A0A515D820)
  L-glutamate + acetyl-CoA = N-acetyl-L-glutamate + CoA + H(+) [RHEA:24292]
  N(2)-acetyl-L-ornithine + L-glutamate = N-acetyl-L-glutamate + L-ornithine [RHEA:15349]
Step 2 of 4: acetylglutamate kinase (EC 2.7.2.8). Genes: argB (EUB48_18825, A0A515DFG0)
  N-acetyl-L-glutamate + ATP = N-acetyl-L-glutamyl 5-phosphate + ADP [RHEA:14629]
Step 3 of 4: N-acetyl-gamma-glutamyl-phosphate reductase (EC 1.2.1.38). Genes: argC (EUB48_00445, A0A515D685)
  N-acetyl-L-glutamate 5-semialdehyde + phosphate + NADP(+) = N-acetyl-L-glutamyl 5-phosphate + NADPH + H(+) [RHEA:21588]
Step 4 of 4: acetylornithine transaminase (EC 2.6.1.11). Genes: argD (EUB48_06210, A0A515D936)
  N(2)-acetyl-L-ornithine + 2-oxoglutarate = N-acetyl-L-glutamate 5-semialdehyde + L-glutamate [RHEA:18049]

Sub-pathway: carbamoyl phosphate from bicarbonate
Step 1 of 1: carbamoyl-phosphate synthase (glutamine-hydrolyzing) (EC 6.3.5.5). Genes: carA (EUB48_09315, A0A515DAK8)
  hydrogencarbonate + L-glutamine + 2 ATP + H2O = carbamoyl phosphate + L-glutamate + 2 ADP + phosphate + 2 H(+) [RHEA:18633]
  L-glutamine + H2O = L-glutamate + NH4(+) [RHEA:15889]
Step 1 of 1: carbamoyl-phosphate synthase (glutamine-hydrolyzing) (EC 6.3.5.5); carbamoyl-phosphate synthase (ammonia) (EC 6.3.4.16). Genes: carB (EUB48_09320, A0A515DAL8)
  hydrogencarbonate + L-glutamine + 2 ATP + H2O = carbamoyl phosphate + L-glutamate + 2 ADP + phosphate + 2 H(+) [RHEA:18633]
  hydrogencarbonate + NH4(+) + 2 ATP = carbamoyl phosphate + 2 ADP + phosphate + 2 H(+) [RHEA:18029]

Sub-pathway: L-arginine from L-ornithine and carbamoyl phosphate
Step 1 of 3: ornithine carbamoyltransferase (EC 2.1.3.3). Genes: argF (EUB48_06205, A0A515D949)
  carbamoyl phosphate + L-ornithine = L-citrulline + phosphate + H(+) [RHEA:19513]
Step 2 of 3: argininosuccinate synthase (EC 6.3.4.5). Genes: argG (EUB48_16845, A0A515DEE7)
  L-citrulline + L-aspartate + ATP = 2-(N(omega)-L-arginino)succinate + AMP + diphosphate + H(+) [RHEA:10932]
Step 3 of 3: argininosuccinate lyase (EC 4.3.2.1). Genes: argH (EUB48_17600, A0A515DEQ5)
  2-(N(omega)-L-arginino)succinate = fumarate + L-arginine [RHEA:24020]
